A KEGG organism pathway
Organism: Salipaludibacillus sp. LMS25 (Prokaryotes > Bacteria > Bacilli > Salipaludibacillus)
Genes are placed on KEGG's reference pathway by orthology. The organism may not use every step.

Reaction sequence 1
1. Acetyl-CoA + Oxaloacetate <=> Citrate. Citrate + CoA <=> Acetyl-CoA + H2O + Oxaloacetate (R00351, EC 2.3.3.1, 2.3.3.5). Catalysed by citrate synthase: citZ (MM221_03040), MM221_04050.
2. Citrate <=> cis-Aconitate. Citrate <=> cis-Aconitate + H2O (R01325, EC 4.2.1.3). Catalysed by aconitate hydratase: acnA (MM221_20900).
3. cis-Aconitate <=> Isocitrate. Isocitrate <=> cis-Aconitate + H2O (R01900, EC 4.2.1.3). Catalysed by aconitate hydratase: acnA.
4. Isocitrate => Glyoxylate. Isocitrate <=> Succinate + Glyoxylate (R00479, EC 4.1.3.1). Catalysed by isocitrate/methylisocitrate lyase: aceA (MM221_08090).
5. Acetyl-CoA + Glyoxylate <=> (S)-Malate. (S)-Malate + CoA <=> Acetyl-CoA + H2O + Glyoxylate (R00472, EC 2.3.3.9). Catalysed by malate synthase: aceB (MM221_08085).
6. (S)-Malate <=> Oxaloacetate. (S)-Malate + NAD+ <=> Oxaloacetate + NADH + H+ (R00342, EC 1.1.1.37). Catalysed by malate dehydrogenase: mdh (MM221_03030).

Further reactions
Glycine => L-Serine. 5,10-Methylenetetrahydrofolate + Glycine + H2O <=> Tetrahydrofolate + L-Serine (R00945, EC 2.1.2.1). Catalysed by glycine hydroxymethyltransferase: MM221_06870.
Glycine => Ammonia. Glycine + Tetrahydrofolate + NAD+ <=> 5,10-Methylenetetrahydrofolate + Ammonia + CO2 + NADH + H+ (R01221, EC 1.4.1.27). Catalysed by glycine cleavage system P protein (glycine dehydrogenase) subunit 1: gcvPA (MM221_18175); glycine cleavage system P protein (glycine dehydrogenase) subunit 2: gcvPB (MM221_18180); dihydrolipoyl dehydrogenase: lpdA (MM221_01185), lpdA (MM221_10225), lpdA (MM221_18415); glycine cleavage system T protein (aminomethyltransferase): gcvT (MM221_18170); glycine cleavage system H protein: gcvH (MM221_04870).
L-Glutamate => L-Glutamine. ATP + L-Glutamate + Ammonia <=> ADP + Orthophosphate + L-Glutamine (R00253, EC 6.3.1.2). Catalysed by glutamine synthetase: glnA (MM221_21205).
L-Glutamine + 2-Oxoglutarate => L-Glutamate. 2 L-Glutamate + 2 Oxidized ferredoxin <=> L-Glutamine + 2-Oxoglutarate + 2 Reduced ferredoxin + 2 H+ (R00021, EC 1.4.7.1). Catalysed by glutamate synthase (ferredoxin): gltB (MM221_01525).
D-Glycerate => 2-Phospho-D-glycerate. D-Glycerate + ATP <=> 2-Phospho-D-glycerate + ADP (R08572, EC 2.7.1.165). Catalysed by glycerate 2-kinase: MM221_14900.
Acetate => Acetyl-CoA. ATP + Acetate + CoA <=> AMP + Diphosphate + Acetyl-CoA (R00235, EC 6.2.1.1). Catalysed by acetyl-CoA synthetase: acsA (MM221_04920), acsA (MM221_19510).
N-Formylderivatives => Formate. 10-Formyltetrahydrofolate + H2O <=> Formate + Tetrahydrofolate (R00944, EC 3.5.1.10). Catalysed by formyltetrahydrofolate deformylase: purU (MM221_13880).

Compounds on the reference map, across all species
Oxygen; CO2; Ammonia; Pyruvate; Acetyl-CoA; L-Glutamate; 2-Oxoglutarate; Hydrogen peroxide; Acetate; Oxaloacetate; Glycine; Succinate; Glyoxylate; L-Aspartate; Formate; L-Glutamine; L-Serine; Succinyl-CoA; Propanoyl-CoA; Glycerone phosphate; Butanoyl-CoA; (S)-Malate; Citrate; Glycolate; Hydroxypyruvate; 3-Phospho-D-glycerate; Oxalate; D-Glycerate; Glycolaldehyde; Isocitrate; Oxalyl-CoA; Acetoacetyl-CoA; cis-Aconitate; meso-Tartaric acid; 2-Phospho-D-glycerate; (S)-Methylmalonyl-CoA; Formyl-CoA; Crotonoyl-CoA; Pentanoyl-CoA; (R,R)-Tartaric acid; Dihydroxyfumarate; 2-Phosphoglycolate; 4-Hydroxy-2-oxoglutarate; 2-Hydroxy-3-oxopropanoate; D-Ribulose 1,5-bisphosphate; (R)-Methylmalonyl-CoA; Ethylene glycol; Mesaconate; 3-Ethylmalate; 3-Oxalomalate; 3-Propylmalate; Formyl phosphate; 2-Hydroxy-3-oxoadipate; 2-Hydroxy-3-oxosuccinate; trans-2,3-Epoxysuccinate; (R)-3-Hydroxybutanoyl-CoA; L-threo-3-Methylaspartate; L-Malyl-CoA; Iminoaspartate; L-erythro-3-Methylmalyl-CoA; 2-Methylfumaryl-CoA; N-Formylderivatives; (2S)-Ethylmalonyl-CoA; (2S)-Methylsuccinyl-CoA; D-erythro-3-Hydroxyaspartate; (2R)-Ethylmalonyl-CoA; D-Ribulose 1-phosphate

The pathway described above: Glyoxylate and dicarboxylate metabolism - Salipaludibacillus sp. LMS25
KEGG pathway slms00630
Class: Metabolism > Carbohydrate metabolism

Modules complete in this genome
Glyoxylate cycle (M00012)
Glycine cleavage system (M00621)

Related pathways
Glycolysis / Gluconeogenesis; Citrate cycle (TCA cycle); Pentose phosphate pathway; Ascorbate and aldarate metabolism; Fatty acid degradation; Purine metabolism; Alanine, aspartate and glutamate metabolism; Glycine, serine and threonine metabolism; Cysteine and methionine metabolism; Pyruvate metabolism; Carbon fixation by Calvin cycle; Vitamin B6 metabolism; Nitrogen metabolism
